# Vesicle trafficking > retrograde trafficking > vesicle tethering > COG tethering complex

Organism: Manihot esculenta
Source: MapMan bin assignment (MapMan store resource 540)

Vesicle trafficking > retrograde trafficking > vesicle tethering > COG tethering complex > component COG1 (1):
LOC110630373

Vesicle trafficking > retrograde trafficking > vesicle tethering > COG tethering complex > component COG2 (2):
- LOC110617472 (conserved oligomeric Golgi complex subunit 2)
- manes.14g052400

Vesicle trafficking > retrograde trafficking > vesicle tethering > COG tethering complex > component COG3 (2):
LOC110603182, LOC110612174

Vesicle trafficking > retrograde trafficking > vesicle tethering > COG tethering complex > component COG4 (3):
manes.05g016300, manes.05g016400, manes.01g239800

Vesicle trafficking > retrograde trafficking > vesicle tethering > COG tethering complex > component COG5 (2):
- LOC110600743 (conserved oligomeric Golgi complex subunit 5)
- LOC110608270 (conserved oligomeric Golgi complex subunit 5)

Vesicle trafficking > retrograde trafficking > vesicle tethering > COG tethering complex > component COG6 (1):
- LOC110601847 (conserved oligomeric Golgi complex subunit 6)

Vesicle trafficking > retrograde trafficking > vesicle tethering > COG tethering complex > component COG7 (1):
LOC110617397

Vesicle trafficking > retrograde trafficking > vesicle tethering > COG tethering complex > component COG8 (1):
LOC110603858

Identifier: 22.2.3.1
Parent bin: Vesicle trafficking > retrograde trafficking > vesicle tethering
Child terms with annotated genes: Vesicle trafficking > retrograde trafficking > vesicle tethering > COG tethering complex > component COG1 (1); Vesicle trafficking > retrograde trafficking > vesicle tethering > COG tethering complex > component COG2 (2); Vesicle trafficking > retrograde trafficking > vesicle tethering > COG tethering complex > component COG3 (2); Vesicle trafficking > retrograde trafficking > vesicle tethering > COG tethering complex > component COG4 (3); Vesicle trafficking > retrograde trafficking > vesicle tethering > COG tethering complex > component COG5 (2); Vesicle trafficking > retrograde trafficking > vesicle tethering > COG tethering complex > component COG6 (1); Vesicle trafficking > retrograde trafficking > vesicle tethering > COG tethering complex > component COG7 (1); Vesicle trafficking > retrograde trafficking > vesicle tethering > COG tethering complex > component COG8 (1)
